MapMan bin: External stimuli response > pathogen > defense mechanisms > WRKY33-dependent plant immunity > WRKY33-activating protein (SIB)
Species: Cenchrus purpureus
Database: MapMan bin assignment (PLAZA 5.0)
Identifier: 26.9.3.3.2
Parent bin: External stimuli response > pathogen > defense mechanisms > WRKY33-dependent plant immunity

Genes assigned to this bin (4):
GWHGAORA038349 GWHGAORA045207 GWHGAORA027341 GWHGAORA031228
